One subsystem of Path2Models BMID000000141074, a genome-scale metabolic model of Ornithorhynchus anatinus: 4 reactions and 5 genes.
The model assigns no subsystems; reactions are grouped by the KEGG pathway of their KEGG reaction, so a group may be only a fragment of its pathway. Arrows are two-way because the pipeline did not curate directions.

1. 4-Maleylacetoacetate cis-trans-isomerase, EC 5.2.1.2
   4-maleylacetoacetate <=> 4-fumarylacetoacetate(2-)  (intracellular)
   Genes: GSTZ1

2. 4-fumarylacetoacetate fumarylhydrolase, EC 3.7.1.2
   H2O + 4-fumarylacetoacetate(2-) <=> H(+) + acetoacetate + fumarate(2-)  (intracellular)
   Genes: FAH

3. Homogentisate:oxygen 1,2-oxidoreductase (decyclizing), EC 1.13.11.5
   H(+) + 4-maleylacetoacetate <=> homogentisate + dioxygen  (intracellular)
   Genes: LOC100086427

4. Phenylacetaldehyde:NAD+ oxidoreductase, EC 1.2.1.39, 1.2.1.5
   H2O + phenylacetaldehyde + NAD(+) <=> 2 H(+) + NADH(2-) + phenylacetate  (intracellular)
   Genes: LOC100077088 or ALDH1A3

Subsystem: Styrene degradation